Folate Metabolism in Thiorhodospira sibirica ATCC 700588
Subsystem of EMBL GEMs Thiorhodospira sibirica ATCC 700588, a genome-scale metabolic model of Thiorhodospira sibirica ATCC 700588. It holds 13 reactions and 8 genes.
The model file names no subsystems; reactions are grouped by the subsystem or pathway that their identifiers have in BiGG, VMH, KEGG or MetaCyc, so a group may be only a fragment of its pathway.

- 2 H+ + 5forthf c => 5,10-Methenyltetrahydrofolate + Ammonium in the cytosol. Formimidoyltransferase cyclodeaminase reversible (EC 4.3.1.4), no gene assigned.
- H2O + 5,10-Methenyltetrahydrofolate <=> 10-Formyltetrahydrofolate + H+ in the cytosol. Methenyltetrahydrofolate cyclohydrolase (EC 3.5.4.9), encoded by WP_006788359.1.
- 10-Formyltetrahydrofolate + H2O => Formate + H+ + 5,6,7,8-Tetrahydrofolate in the cytosol. Formyltetrahydrofolate deformylase (EC 3.5.1.10), encoded by WP_006788448.1.
- L-Glutamate + 5forthf c <=> H+ + 5,6,7,8-Tetrahydrofolate + N-Formimidoyl-L-glutamate in the cytosol. Formimidoyltransferase cyclodeaminase (EC 4.3.1.4), no gene assigned.
- 5,10-Methylenetetrahydrofolate + NADP+ <=> 5,10-Methenyltetrahydrofolate + NADPH in the cytosol. Methylenetetrahydrofolate dehydrogenase (NADP) (EC 1.5.1.5), encoded by WP_006788359.1.
- H2O + 5,10-Methenyltetrahydrofolate => 5-Formyltetrahydrofolate + H+ in the cytosol. Tetrahydrofolate aminomethyltransferase (EC 2.1.2.10), encoded by WP_006786513.1.
- 5-Formyltetrahydrofolate + H+ => H2O + 5,10-Methenyltetrahydrofolate in the cytosol. Aminomethyltransferase (EC 2.1.2.10), encoded by WP_006786572.1.
- Glycolaldehyde + H2O + NAD+ => Glycolate + 2 H+ + NADH in the cytosol. Glycolaldehyde dehydrogenase (EC 1.2.1.21), no gene assigned.
- ATP + 2 Amino 4 hydroxy 6 hydroxymethyl 7 8 dihydropteridine => AMP + H+ + 2 Amino 4 hydroxy 6 hydroxymethyl 7 8 dihydropteridine diphosphate in the cytosol. 2-amino-4-hydroxy-6-hydroxymethyldihydropteridine diphosphokinase, encoded by WP_006786383.1.
- 4-Aminobenzoate + 2 Amino 4 hydroxy 6 hydroxymethyl 7 8 dihydropteridine diphosphate => Dihydropteroate + Diphosphate in the cytosol. Dihydropteroate synthase (EC 2.5.1.15), encoded by WP_006788122.1.
- 2 H+ + 5,10-Methylenetetrahydrofolate + NADPH => 5-Methyltetrahydrofolate + NADP+ in the cytosol. 5 10 methylenetetrahydrofolatereductase  NADPH (EC 1.5.1.20), encoded by WP_006788804.1.
- 7,8-Dihydrofolate + NADP+ <=> NADPH + Folate in the cytosol. Dihydrofolate reductase, encoded by WP_006788540.1.
- NADPH + Folate => 7,8-Dihydrofolate + NADP+ in the cytosol. Folate reductase (EC 1.5.1.3), no gene assigned.